Clusters of the STRING functional association network
Organism: Ooceraea biroi

NADH dehydrogenase complex: DMN91_012571 (NADH dehydrogenase [ubiquinone] flavoprotein 2, mitochondrial); DMN91_008333 (NADH dehydrogenase [ubiquinone] 1 beta subcomplex subunit); DMN91_006475 (NADH dehydrogenase [ubiquinone] 1 beta subcomplex subunit 11, mitochon); DMN91_005380 (NADH-ubiquinone oxidoreductase 75 kDa subunit, mitochondrial); X777_12550 (NADH dehydrogenase [ubiquinone] 1 beta subcomplex subunit 5, mitochond); X777_12115 (NADH dehydrogenase [ubiquinone] 1 beta subcomplex subunit); X777_10373 (NADH dehydrogenase [ubiquinone] 1 alpha subcomplex subunit 8); DMN91_007050 (NADH dehydrogenase [ubiquinone] 1 beta subcomplex subunit); DMN91_006410 (NADH dehydrogenase [ubiquinone] 1 beta subcomplex subunit); X777_06794 (Uncharacterized protein); X777_04376 (NADH dehydrogenase [ubiquinone] iron-sulfur protein 3, mitochondrial); DMN91_012072 (NADH dehydrogenase [ubiquinone] 1 alpha subcomplex subunit); X777_02965 (NADH dehydrogenase [ubiquinone] iron-sulfur protein 6, mitochondrial); DMN91_001329 (NADH dehydrogenase [ubiquinone] iron-sulfur protein 7, mitochondrial); X777_01799 (Uncharacterized protein); DMN91_002714 (NADH dehydrogenase [ubiquinone] 1 alpha subcomplex subunit); X777_15744 (NADH dehydrogenase [ubiquinone] 1 alpha subcomplex subunit 12); DMN91_011107 (NADH dehydrogenase [ubiquinone] iron-sulfur protein 4, mitochondrial); X777_14337 (Acyl carrier protein); DMN91_010901 (NADH dehydrogenase [ubiquinone] 1 alpha subcomplex subunit); DMN91_004781 (NADH dehydrogenase [ubiquinone] iron-sulfur protein 8, mitochondrial); DMN91_011073 (Uncharacterized protein)
NADH dehydrogenase complex: DMN91_012571 (NADH dehydrogenase [ubiquinone] flavoprotein 2, mitochondrial); DMN91_008333 (NADH dehydrogenase [ubiquinone] 1 beta subcomplex subunit); DMN91_006475 (NADH dehydrogenase [ubiquinone] 1 beta subcomplex subunit 11, mitochon); DMN91_005380 (NADH-ubiquinone oxidoreductase 75 kDa subunit, mitochondrial); X777_10373 (NADH dehydrogenase [ubiquinone] 1 alpha subcomplex subunit 8); DMN91_007050 (NADH dehydrogenase [ubiquinone] 1 beta subcomplex subunit); DMN91_006410 (NADH dehydrogenase [ubiquinone] 1 beta subcomplex subunit); X777_06794 (Uncharacterized protein); DMN91_012072 (NADH dehydrogenase [ubiquinone] 1 alpha subcomplex subunit); DMN91_001329 (NADH dehydrogenase [ubiquinone] iron-sulfur protein 7, mitochondrial); DMN91_002714 (NADH dehydrogenase [ubiquinone] 1 alpha subcomplex subunit); X777_15744 (NADH dehydrogenase [ubiquinone] 1 alpha subcomplex subunit 12); DMN91_011107 (NADH dehydrogenase [ubiquinone] iron-sulfur protein 4, mitochondrial); X777_14337 (Acyl carrier protein); DMN91_004781 (NADH dehydrogenase [ubiquinone] iron-sulfur protein 8, mitochondrial)
Mitochondrial electron transport, NADH to ubiquinone, and NADH ubiquinone oxidoreductase subunit NDUFA12: DMN91_012571 (NADH dehydrogenase [ubiquinone] flavoprotein 2, mitochondrial); DMN91_005380 (NADH-ubiquinone oxidoreductase 75 kDa subunit, mitochondrial); X777_10373 (NADH dehydrogenase [ubiquinone] 1 alpha subcomplex subunit 8); DMN91_007050 (NADH dehydrogenase [ubiquinone] 1 beta subcomplex subunit); X777_15744 (NADH dehydrogenase [ubiquinone] 1 alpha subcomplex subunit 12); DMN91_011107 (NADH dehydrogenase [ubiquinone] iron-sulfur protein 4, mitochondrial); DMN91_004781 (NADH dehydrogenase [ubiquinone] iron-sulfur protein 8, mitochondrial)
NADH dehydrogenase complex: DMN91_008333 (NADH dehydrogenase [ubiquinone] 1 beta subcomplex subunit); DMN91_006475 (NADH dehydrogenase [ubiquinone] 1 beta subcomplex subunit 11, mitochon); DMN91_012072 (NADH dehydrogenase [ubiquinone] 1 alpha subcomplex subunit); DMN91_001329 (NADH dehydrogenase [ubiquinone] iron-sulfur protein 7, mitochondrial); DMN91_002714 (NADH dehydrogenase [ubiquinone] 1 alpha subcomplex subunit); X777_14337 (Acyl carrier protein)
NADH dehydrogenase (quinone) activity: X777_12550 (NADH dehydrogenase [ubiquinone] 1 beta subcomplex subunit 5, mitochond); X777_12115 (NADH dehydrogenase [ubiquinone] 1 beta subcomplex subunit); X777_04376 (NADH dehydrogenase [ubiquinone] iron-sulfur protein 3, mitochondrial); X777_02965 (NADH dehydrogenase [ubiquinone] iron-sulfur protein 6, mitochondrial); X777_01799 (Uncharacterized protein); DMN91_010901 (NADH dehydrogenase [ubiquinone] 1 alpha subcomplex subunit); DMN91_011073 (Uncharacterized protein)
Mixed, incl. Ribosomal protein S2, and Ribosomal protein S8e: X777_15181 (Elongation factor); DMN91_011601 (KH type-2 domain-containing protein); X777_05488 (40S ribosomal protein S8); DMN91_008086 (40S ribosomal protein SA); X777_16004 (60S ribosomal protein L4)
Cytochrome complex: DMN91_009802 (Cytochrome c oxidase subunit 5A, mitochondrial); DMN91_004935 (Cytochrome b-c1 complex subunit); X777_15272 (Cytochrome b-c1 complex subunit 7); X777_16243 (Cytochrome c oxidase subunit 6A1, mitochondrial); DMN91_004125 (Cytochrome b-c1 complex subunit); DMN91_007506 (DUF4706 domain-containing protein); DMN91_011833 (Cytochrome c oxidase subunit 4 isoform 2, mitochondrial); X777_11225 (Cytochrome c oxidase subunit 5B, mitochondrial); X777_10918 (Cytochrome c oxidase subunit 6B1); DMN91_003656 (Cytochrome b-c1 complex subunit 6); X777_09050 (Uncharacterized protein); DMN91_007430 (Cytochrome b-c1 complex subunit); X777_04399 (Cytochrome c1-2, heme protein, mitochondrial); X777_03473 (Cytochrome b-c1 complex subunit Rieske, mitochondrial); DMN91_000520 (Cytochrome c oxidase subunit 6C-2); X777_01621 (Cytochrome b-c1 complex subunit Rieske, mitochondrial); DMN91_007298 (Cytochrome c); X777_03277 (Uncharacterized protein); X777_02800 (Cytochrome b-c1 complex subunit); DMN91_001465 (Cytochrome b-c1 complex subunit); DMN91_008648 (Cytochrome c1, heme protein, mitochondrial); DMN91_001915 (Mitochondrial-processing peptidase subunit beta); X777_08302 (Uncharacterized protein); DMN91_005581 (Cytochrome c oxidase subunit 6A, mitochondrial); DMN91_003930 (Cytochrome b-c1 complex subunit 2, mitochondrial)
Respiratory chain complex III, and Cytochrome c-like domain: DMN91_009802 (Cytochrome c oxidase subunit 5A, mitochondrial); DMN91_004125 (Cytochrome b-c1 complex subunit); X777_09050 (Uncharacterized protein); X777_04399 (Cytochrome c1-2, heme protein, mitochondrial); X777_03473 (Cytochrome b-c1 complex subunit Rieske, mitochondrial); X777_01621 (Cytochrome b-c1 complex subunit Rieske, mitochondrial); DMN91_007298 (Cytochrome c); DMN91_008648 (Cytochrome c1, heme protein, mitochondrial); DMN91_001915 (Mitochondrial-processing peptidase subunit beta); X777_08302 (Uncharacterized protein); DMN91_003930 (Cytochrome b-c1 complex subunit 2, mitochondrial)
Peptidase M16, C-terminal, and Cytochrome c1: DMN91_009802 (Cytochrome c oxidase subunit 5A, mitochondrial); X777_03473 (Cytochrome b-c1 complex subunit Rieske, mitochondrial); DMN91_008648 (Cytochrome c1, heme protein, mitochondrial); DMN91_001915 (Mitochondrial-processing peptidase subunit beta); DMN91_003930 (Cytochrome b-c1 complex subunit 2, mitochondrial)
Cytochrome complex: DMN91_004935 (Cytochrome b-c1 complex subunit); X777_15272 (Cytochrome b-c1 complex subunit 7); DMN91_011833 (Cytochrome c oxidase subunit 4 isoform 2, mitochondrial); X777_11225 (Cytochrome c oxidase subunit 5B, mitochondrial); X777_10918 (Cytochrome c oxidase subunit 6B1); DMN91_003656 (Cytochrome b-c1 complex subunit 6); DMN91_007430 (Cytochrome b-c1 complex subunit); DMN91_000520 (Cytochrome c oxidase subunit 6C-2); X777_03277 (Uncharacterized protein); X777_02800 (Cytochrome b-c1 complex subunit); DMN91_001465 (Cytochrome b-c1 complex subunit); DMN91_005581 (Cytochrome c oxidase subunit 6A, mitochondrial)
Mitochondrial electron transport, cytochrome c to oxygen: DMN91_011833 (Cytochrome c oxidase subunit 4 isoform 2, mitochondrial); X777_11225 (Cytochrome c oxidase subunit 5B, mitochondrial); DMN91_000520 (Cytochrome c oxidase subunit 6C-2); X777_03277 (Uncharacterized protein); DMN91_005581 (Cytochrome c oxidase subunit 6A, mitochondrial)
UcrQ family, and Cytochrome b-c1 complex subunit 7: DMN91_004935 (Cytochrome b-c1 complex subunit); X777_15272 (Cytochrome b-c1 complex subunit 7); DMN91_003656 (Cytochrome b-c1 complex subunit 6); X777_02800 (Cytochrome b-c1 complex subunit); DMN91_001465 (Cytochrome b-c1 complex subunit)
Formation of ATP by chemiosmotic coupling: X777_00191 (ATP synthase subunit a); X777_03305 (Uncharacterized protein); DMN91_011765 (ATP synthase subunit delta, mitochondrial); X777_13943 (ATP synthase subunit b, mitochondrial); X777_11161 (ATP synthase subunit O, mitochondrial); DMN91_004247 (SynN domain-containing protein); X777_08668 (ATP synthase subunit alpha); DMN91_006607 (Uncharacterized protein); X777_03774 (ATP synthase subunit epsilon, mitochondrial); X777_03967 (ATP synthase subunit delta, mitochondrial); DMN91_011232 (ATP synthase lipid-binding protein, mitochondrial); X777_02686 (ATP synthase subunit g, mitochondrial); X777_01565 (ATP synthase-coupling factor 6, mitochondrial); DMN91_009511 (Putative ATP synthase subunit f, mitochondrial); DMN91_008084 (ATP synthase subunit gamma); X777_07936 (ATP synthase subunit beta); DMN91_003924 (ATP synthase subunit d, mitochondrial)
Proton motive force-driven ATP synthesis: X777_00191 (ATP synthase subunit a); X777_13943 (ATP synthase subunit b, mitochondrial); X777_08668 (ATP synthase subunit alpha); DMN91_006607 (Uncharacterized protein); X777_03774 (ATP synthase subunit epsilon, mitochondrial); DMN91_011232 (ATP synthase lipid-binding protein, mitochondrial); X777_02686 (ATP synthase subunit g, mitochondrial); X777_01565 (ATP synthase-coupling factor 6, mitochondrial); DMN91_009511 (Putative ATP synthase subunit f, mitochondrial); DMN91_008084 (ATP synthase subunit gamma); X777_07936 (ATP synthase subunit beta); DMN91_003924 (ATP synthase subunit d, mitochondrial)
Mitochondrial proton-transporting ATP synthase complex, coupling factor F(o): DMN91_006607 (Uncharacterized protein); X777_03774 (ATP synthase subunit epsilon, mitochondrial); X777_02686 (ATP synthase subunit g, mitochondrial); DMN91_009511 (Putative ATP synthase subunit f, mitochondrial); DMN91_003924 (ATP synthase subunit d, mitochondrial)
Mitochondrial respirasome assembly, and Respiratory chain complex IV assembly: X777_00133 (Cytochrome c oxidase subunit 3); X777_11891 (Uncharacterized protein); X777_09586 (SURF1-like protein); DMN91_007075 (HIG1 domain family member 2A); DMN91_011119 (SCO1-like protein, mitochondrial); X777_13906 (Cytochrome c oxidase assembly protein COX15-like protein); X777_13591 (Protoheme IX farnesyltransferase, mitochondrial); X777_08248 (Uncharacterized protein); DMN91_012870 (Cytochrome c oxidase assembly protein COX11, mitochondrial); DMN91_004227 (Chloride channel CLIC-like protein); DMN91_005632 (HIG1 domain family member 1A)
Mixed, incl. UbiA prenyltransferase conserved site, and Positive regulation of nucleotide biosynthetic process: X777_00133 (Cytochrome c oxidase subunit 3); DMN91_011119 (SCO1-like protein, mitochondrial); X777_13906 (Cytochrome c oxidase assembly protein COX15-like protein); X777_13591 (Protoheme IX farnesyltransferase, mitochondrial); DMN91_012870 (Cytochrome c oxidase assembly protein COX11, mitochondrial)
NADH dehydrogenase complex assembly, and Proton-transporting ATP synthase complex assembly: X777_11159 (Protein arginine methyltransferase NDUFAF7); X777_08861 (Uncharacterized protein); DMN91_010082 (NDUFAF4-like protein); DMN91_007042 (FAD-dependent oxidoreductase domain-containing protein); X777_10024 (Uncharacterized protein); DMN91_007051 (Uncharacterized protein); DMN91_007241 (Putative complex I intermediate-associated protein 30, mitochondrial); X777_03817 (ATP synthase mitochondrial F1 complex assembly factor); X777_02485 (Acyl-CoA dehydrogenase family member 9, mitochondrial); X777_02482 (Uncharacterized protein); DMN91_009001 (ATP synthase subunit s-like protein); DMN91_010470 (NADH dehydrogenase [ubiquinone] 1 alpha subcomplex assembly factor); X777_15742 (Uncharacterized protein); X777_16080 (Mimitin, mitochondrial); X777_16400 (Uncharacterized protein); DMN91_004224 (Putative methyltransferase C20orf7-like protein, mitochondrial); DMN91_007686 (Evolutionarily conserved signaling intermediate in Toll pathway, mitoc)
NADH dehydrogenase complex assembly, and Regulation of protein complex stability: X777_11159 (Protein arginine methyltransferase NDUFAF7); DMN91_010082 (NDUFAF4-like protein); X777_10024 (Uncharacterized protein); DMN91_007241 (Putative complex I intermediate-associated protein 30, mitochondrial); X777_02485 (Acyl-CoA dehydrogenase family member 9, mitochondrial); X777_02482 (Uncharacterized protein); DMN91_010470 (NADH dehydrogenase [ubiquinone] 1 alpha subcomplex assembly factor); X777_15742 (Uncharacterized protein); DMN91_004224 (Putative methyltransferase C20orf7-like protein, mitochondrial); DMN91_007686 (Evolutionarily conserved signaling intermediate in Toll pathway, mitoc)
Mixed, incl. Regulation of protein complex stability, and Complex I intermediate-associated protein 30 (CIA30): DMN91_010082 (NDUFAF4-like protein); X777_10024 (Uncharacterized protein); DMN91_007241 (Putative complex I intermediate-associated protein 30, mitochondrial); DMN91_010470 (NADH dehydrogenase [ubiquinone] 1 alpha subcomplex assembly factor); DMN91_007686 (Evolutionarily conserved signaling intermediate in Toll pathway, mitoc)
Protein targeting to mitochondrion, and Mitochondrial cytochrome c oxidase assembly: X777_12514 (Mitochondrial import inner membrane translocase subunit Tim9 B); X777_11235 (Uncharacterized protein); DMN91_002274 (Mitochondrial import inner membrane translocase subunit Tim10); DMN91_003385 (Mitochondrial import inner membrane translocase subunit TIM50); DMN91_004142 (Mitochondrial import receptor subunit TOM20-like protein B); X777_11074 (Mitochondrial import receptor subunit TOM70); DMN91_007374 (Sorting and assembly machinery component 50-like protein A); DMN91_007546 (Mitochondrial import inner membrane translocase subunit Tim22); X777_09705 (Metaxin-1); DMN91_006864 (Mitochondrial import receptor subunit TOM40-like protein); X777_08081 (Uncharacterized protein); X777_07195 (Mitochondrial import inner membrane translocase subunit Tim13); X777_07097 (Mitochondrial import inner membrane translocase subunit Tim8 A); DMN91_005057 (Reactive oxygen species modulator); X777_06523 (Mitochondrial import inner membrane translocase subunit TIM14); X777_06044 (Uncharacterized protein); DMN91_004970 (Mitochondrial import inner membrane translocase subunit Tim8); X777_04356 (Paired box protein Pax-6); DMN91_002235 (Mitochondrial import inner membrane translocase subunit Tim16); DMN91_011850 (Mitochondrial intermembrane space import and assembly protein 40-B); DMN91_010317 (Mitochondrial import inner membrane translocase subunit Tim17-B); X777_02249 (Paired box protein Pax-6); X777_03287 (Mitochondrial import inner membrane translocase subunit Tim23); X777_00813 (Uncharacterized protein); DMN91_006024 (Sulfhydryl oxidase); DMN91_005998 (Mitochondrial import receptor subunit TOM40-like protein); X777_01001 (Mitochondrial import receptor subunit TOM22-like protein); DMN91_011113 (TIM21-like protein, mitochondrial); X777_16818 (Mitochondrial import receptor subunit TOM7-like protein); DMN91_001076 (Cytochrome c oxidase copper chaperone); DMN91_003738 (Uncharacterized protein); DMN91_004488 (Coiled-coil-helix-coiled-coil-helix domain-containing protein 2, mitoc); DMN91_011035 (Mitochondrial import inner membrane translocase subunit TIM44); DMN91_008271 (Mitochondrial import inner membrane translocase subunit Tim9); X777_07506 (Acylglycerol kinase, mitochondrial); DMN91_003991 (COX assembly mitochondrial protein)
Protein targeting to mitochondrion: X777_12514 (Mitochondrial import inner membrane translocase subunit Tim9 B); X777_11235 (Uncharacterized protein); DMN91_002274 (Mitochondrial import inner membrane translocase subunit Tim10); DMN91_003385 (Mitochondrial import inner membrane translocase subunit TIM50); DMN91_004142 (Mitochondrial import receptor subunit TOM20-like protein B); X777_11074 (Mitochondrial import receptor subunit TOM70); DMN91_007374 (Sorting and assembly machinery component 50-like protein A); DMN91_007546 (Mitochondrial import inner membrane translocase subunit Tim22); X777_09705 (Metaxin-1); DMN91_006864 (Mitochondrial import receptor subunit TOM40-like protein); X777_08081 (Uncharacterized protein); X777_07195 (Mitochondrial import inner membrane translocase subunit Tim13); X777_07097 (Mitochondrial import inner membrane translocase subunit Tim8 A); DMN91_005057 (Reactive oxygen species modulator); X777_06523 (Mitochondrial import inner membrane translocase subunit TIM14); DMN91_004970 (Mitochondrial import inner membrane translocase subunit Tim8); DMN91_002235 (Mitochondrial import inner membrane translocase subunit Tim16); DMN91_010317 (Mitochondrial import inner membrane translocase subunit Tim17-B); X777_03287 (Mitochondrial import inner membrane translocase subunit Tim23); X777_00813 (Uncharacterized protein); DMN91_005998 (Mitochondrial import receptor subunit TOM40-like protein); X777_01001 (Mitochondrial import receptor subunit TOM22-like protein); DMN91_011113 (TIM21-like protein, mitochondrial); X777_16818 (Mitochondrial import receptor subunit TOM7-like protein); DMN91_011035 (Mitochondrial import inner membrane translocase subunit TIM44); DMN91_008271 (Mitochondrial import inner membrane translocase subunit Tim9); X777_07506 (Acylglycerol kinase, mitochondrial)
Protein import into mitochondrial matrix: DMN91_003385 (Mitochondrial import inner membrane translocase subunit TIM50); DMN91_004142 (Mitochondrial import receptor subunit TOM20-like protein B); X777_11074 (Mitochondrial import receptor subunit TOM70); DMN91_007374 (Sorting and assembly machinery component 50-like protein A); X777_09705 (Metaxin-1); DMN91_006864 (Mitochondrial import receptor subunit TOM40-like protein); X777_08081 (Uncharacterized protein); DMN91_005057 (Reactive oxygen species modulator); X777_06523 (Mitochondrial import inner membrane translocase subunit TIM14); DMN91_002235 (Mitochondrial import inner membrane translocase subunit Tim16); DMN91_010317 (Mitochondrial import inner membrane translocase subunit Tim17-B); X777_03287 (Mitochondrial import inner membrane translocase subunit Tim23); DMN91_005998 (Mitochondrial import receptor subunit TOM40-like protein); X777_01001 (Mitochondrial import receptor subunit TOM22-like protein); DMN91_011113 (TIM21-like protein, mitochondrial); X777_16818 (Mitochondrial import receptor subunit TOM7-like protein); DMN91_011035 (Mitochondrial import inner membrane translocase subunit TIM44)
TIM23 mitochondrial import inner membrane translocase complex: DMN91_003385 (Mitochondrial import inner membrane translocase subunit TIM50); DMN91_002235 (Mitochondrial import inner membrane translocase subunit Tim16); DMN91_010317 (Mitochondrial import inner membrane translocase subunit Tim17-B); X777_03287 (Mitochondrial import inner membrane translocase subunit Tim23); DMN91_011113 (TIM21-like protein, mitochondrial); DMN91_011035 (Mitochondrial import inner membrane translocase subunit TIM44)
Outer mitochondrial membrane protein complex: DMN91_004142 (Mitochondrial import receptor subunit TOM20-like protein B); X777_11074 (Mitochondrial import receptor subunit TOM70); DMN91_005998 (Mitochondrial import receptor subunit TOM40-like protein); X777_01001 (Mitochondrial import receptor subunit TOM22-like protein); X777_16818 (Mitochondrial import receptor subunit TOM7-like protein)
Tim10-like, and TIM22 mitochondrial import inner membrane insertion complex: X777_12514 (Mitochondrial import inner membrane translocase subunit Tim9 B); X777_11235 (Uncharacterized protein); DMN91_002274 (Mitochondrial import inner membrane translocase subunit Tim10); DMN91_007546 (Mitochondrial import inner membrane translocase subunit Tim22); X777_07195 (Mitochondrial import inner membrane translocase subunit Tim13); X777_07097 (Mitochondrial import inner membrane translocase subunit Tim8 A); DMN91_004970 (Mitochondrial import inner membrane translocase subunit Tim8); X777_00813 (Uncharacterized protein); DMN91_008271 (Mitochondrial import inner membrane translocase subunit Tim9); X777_07506 (Acylglycerol kinase, mitochondrial)
TIM22 mitochondrial import inner membrane insertion complex, and Ceramide kinase activity: X777_11235 (Uncharacterized protein); DMN91_007546 (Mitochondrial import inner membrane translocase subunit Tim22); X777_00813 (Uncharacterized protein); DMN91_008271 (Mitochondrial import inner membrane translocase subunit Tim9); X777_07506 (Acylglycerol kinase, mitochondrial)
Mixed, incl. Erv1 / Alr family, and Copper chaperone activity: DMN91_011850 (Mitochondrial intermembrane space import and assembly protein 40-B); DMN91_006024 (Sulfhydryl oxidase); DMN91_001076 (Cytochrome c oxidase copper chaperone); DMN91_003738 (Uncharacterized protein); DMN91_004488 (Coiled-coil-helix-coiled-coil-helix domain-containing protein 2, mitoc)
Mixed, incl. Processing of SMDT1, and Regulation of mitochondrial fusion: X777_00154 (Dynamin-type G domain-containing protein); DMN91_004838 (Paraplegin); X777_16598 (Peptidylprolyl isomerase); DMN91_010248 (Transport and Golgi organization protein); X777_15245 (Band 7 protein); X777_15488 (Serine/threonine-protein kinase PINK1, mitochondrial); X777_12871 (EF-hand domain-containing family member A2); X777_12402 (Tim44 domain-containing protein); DMN91_009351 (ATP-dependent zinc metalloprotease YME1-like protein); X777_12087 (Prohibitin); DMN91_004302 (B-cell receptor-associated protein); DMN91_011456 (Mitochondrial fission process protein); X777_11103 (Dynamin-type G domain-containing protein); DMN91_010111 (Prohibitin); X777_09052 (Calcium uptake protein 1-like protein, mitochondrial); DMN91_001386 (Serine/threonine-protein phosphatase Pgam5, mitochondrial); X777_05085 (FUN14 domain-containing protein); DMN91_008953 (AFG3-like protein); X777_03106 (E3 ubiquitin-protein ligase parkin); X777_03147 (Coiled-coil domain-containing protein); X777_01640 (Dynamin-1-like protein); DMN91_002489 (Voltage-dependent anion-selective channel); X777_00998 (Uncharacterized protein); X777_02208 (Presenilins-associated rhomboid-like protein, mitochondrial); DMN91_002443 (Mitochondrial fission 1 protein); X777_16873 (Transmembrane GTPase Marf); X777_09328 (Mitochondrial Rho GTPase); X777_04686 (Voltage-dependent anion-selective channel protein); X777_12026 (Stomatin-like protein)
Mixed, incl. Regulation of mitochondrial fusion, and Porin, eukaryotic type: X777_00154 (Dynamin-type G domain-containing protein); X777_16598 (Peptidylprolyl isomerase); DMN91_010248 (Transport and Golgi organization protein); X777_15488 (Serine/threonine-protein kinase PINK1, mitochondrial); DMN91_004302 (B-cell receptor-associated protein); X777_11103 (Dynamin-type G domain-containing protein); DMN91_001386 (Serine/threonine-protein phosphatase Pgam5, mitochondrial); X777_05085 (FUN14 domain-containing protein); X777_03106 (E3 ubiquitin-protein ligase parkin); X777_01640 (Dynamin-1-like protein); DMN91_002489 (Voltage-dependent anion-selective channel); DMN91_002443 (Mitochondrial fission 1 protein); X777_16873 (Transmembrane GTPase Marf); X777_09328 (Mitochondrial Rho GTPase); X777_04686 (Voltage-dependent anion-selective channel protein)
Regulation of mitochondrial fusion, and Porin, eukaryotic type: X777_15488 (Serine/threonine-protein kinase PINK1, mitochondrial); DMN91_004302 (B-cell receptor-associated protein); X777_11103 (Dynamin-type G domain-containing protein); X777_03106 (E3 ubiquitin-protein ligase parkin); X777_01640 (Dynamin-1-like protein); DMN91_002489 (Voltage-dependent anion-selective channel); DMN91_002443 (Mitochondrial fission 1 protein); X777_16873 (Transmembrane GTPase Marf); X777_09328 (Mitochondrial Rho GTPase); X777_04686 (Voltage-dependent anion-selective channel protein)
Positive regulation of locomotor rhythm, and RHOT2 GTPase cycle: X777_15488 (Serine/threonine-protein kinase PINK1, mitochondrial); X777_03106 (E3 ubiquitin-protein ligase parkin); DMN91_002489 (Voltage-dependent anion-selective channel); X777_16873 (Transmembrane GTPase Marf); X777_09328 (Mitochondrial Rho GTPase)
